AMP biosynthesis via de novo pathway in Candidatus Afipia apatlaquensis

Class: Purine metabolism. Proteins placed by automatic annotation (unreviewed entries).

Sub-pathway: AMP from IMP
Step 1 of 2: adenylosuccinate synthase (EC 6.3.4.4). Genes: purA (G4V63_29265, A0A7C9RJM5)
  IMP + L-aspartate + GTP = N(6)-(1,2-dicarboxyethyl)-AMP + GDP + phosphate + 2 H(+) [RHEA:15753]
Step 2 of 2: adenylosuccinate lyase (EC 4.3.2.2). Genes: G4V63_10940 (A0A7C9RIP9)
  (2S)-2-[5-amino-1-(5-phospho-beta-D-ribosyl)imidazole-4-carboxamido]succinate = 5-amino-1-(5-phospho-beta-D-ribosyl)imidazole-4-carboxamide + fumarate [RHEA:23920]
  N(6)-(1,2-dicarboxyethyl)-AMP = fumarate + AMP [RHEA:16853]
